# Valine, leucine and isoleucine degradation - Candidatus Methylospira mobilis
KEGG pathway mmob00280
Organism: Candidatus Methylospira mobilis (Prokaryotes > Bacteria > other Gammaproteobacteria > Methylospira)
Projected from a reference pathway through KEGG orthologs, so not all of it need apply to this organism.
Class: Metabolism > Amino acid metabolism

Reactions:
  L-Leucine <=> 4-Methyl-2-oxopentanoate. L-Leucine + 2-Oxoglutarate <=> 4-Methyl-2-oxopentanoate + L-Glutamate (R01090, EC 2.6.1.42). Catalysed by branched-chain amino acid aminotransferase: F6R98_14225.
  Enzyme N6-(dihydrolipoyl)lysine => Enzyme N6-(lipoyl)lysine. Enzyme N6-(dihydrolipoyl)lysine + NAD+ <=> Enzyme N6-(lipoyl)lysine + NADH + H+ (R07618, EC 1.8.1.4). Catalysed by dihydrolipoyl dehydrogenase: lpdA (F6R98_01945).
  Acetyl-CoA <=> Acetoacetyl-CoA. 2 Acetyl-CoA <=> CoA + Acetoacetyl-CoA (R00238, EC 2.3.1.9). Catalysed by acetyl-CoA C-acetyltransferase: F6R98_11955.
  (S)-3-Hydroxyisobutyrate <=> (S)-Methylmalonate semialdehyde. (S)-3-Hydroxyisobutyrate + NAD+ <=> (S)-Methylmalonate semialdehyde + NADH + H+ (R05066, EC 1.1.1.31). Catalysed by 3-hydroxyisobutyrate dehydrogenase: F6R98_17910.
  L-Valine <=> 3-Methyl-2-oxobutanoic acid. L-Valine + 2-Oxoglutarate <=> 3-Methyl-2-oxobutanoic acid + L-Glutamate (R01214, EC 2.6.1.42). Catalysed by branched-chain amino acid aminotransferase: F6R98_14225.
  L-Isoleucine <=> (S)-3-Methyl-2-oxopentanoic acid. L-Isoleucine + 2-Oxoglutarate <=> (S)-3-Methyl-2-oxopentanoic acid + L-Glutamate (R02199, EC 2.6.1.42). Catalysed by branched-chain amino acid aminotransferase: F6R98_14225.

Compounds on the reference map, across all species:
Acetyl-CoA; Thiamin diphosphate; Succinyl-CoA; Propanoyl-CoA; L-Leucine; 3-Methyl-2-oxobutanoic acid; Acetoacetate; L-Valine; 4-Methyl-2-oxopentanoate; Acetoacetyl-CoA; 2-Methyl-3-oxopropanoate; (S)-3-Hydroxy-3-methylglutaryl-CoA; L-Isoleucine; 2-Methylpropanoyl-CoA; (S)-3-Methyl-2-oxopentanoic acid; (S)-Methylmalonyl-CoA; (R)-3-Amino-2-methylpropanoate; (R)-Methylmalonyl-CoA; Methylmalonate; 3-Methylbutanoyl-CoA; 3-Methylcrotonyl-CoA; 3-Methylglutaconyl-CoA; L-3-Aminoisobutanoate; 2-Methylacetoacetyl-CoA; 2-Methylbut-2-enoyl-CoA; 2-Methylprop-2-enoyl-CoA; (2S,3S)-3-Hydroxy-2-methylbutanoyl-CoA; Branched chain fatty acid; 3-Hydroxyisovaleryl-CoA; (S)-3-Hydroxyisobutyryl-CoA; (S)-3-Hydroxyisobutyrate; (S)-Methylmalonate semialdehyde; Enzyme N6-(lipoyl)lysine; Enzyme N6-(dihydrolipoyl)lysine; 3-Methyl-1-hydroxybutyl-ThPP; [Dihydrolipoyllysine-residue (2-methylpropanoyl)transferase] S-(3-methylbutanoyl)dihydrolipoyllysine; 2-Methyl-1-hydroxypropyl-ThPP; [Dihydrolipoyllysine-residue (2-methylpropanoyl)transferase] S-(2-methylpropanoyl)dihydrolipoyllysine; 2-Methyl-1-hydroxybutyl-ThPP; [Dihydrolipoyllysine-residue (2-methylpropanoyl)transferase] S-(2-methylbutanoyl)dihydrolipoyllysine; (S)-2-Methylbutanoyl-CoA; 3-Hydroxyisovalerate

Related pathways:
  Citrate cycle (TCA cycle); Pyrimidine metabolism; Valine, leucine and isoleucine biosynthesis; Propanoate metabolism; Terpenoid backbone biosynthesis
